CCNB1: predicted functional interactions
Reactome functional interaction network. Organism: Homo sapiens.

- CCNB1 has a predicted functional interaction (classifier score) with ANLN (0.93), ASF1B (0.97), ASPM (0.93), AURKA (0.96), BRCA2 (0.91), CCNB2 (0.99), CCNF (0.97), CDC14A (0.89), CDC34 (0.89), CDC6 (0.98), CDC7 (0.89), CDCA2 (0.94), CDCA3 (0.94), CDK2 (0.98), CDK3 (0.95), CDK4 (0.88), CDK5 (0.92), CDKN1A (0.96), CDKN1B (0.90), CDKN3 (0.96), CDT1 (0.94), CENPW (0.90), CEP55 (0.97), CHEK1 (0.93), CKS1B (0.95), CKS2 (0.99), CSNK2B (0.89), DBF4 (0.90), DCTN1 (0.96), DIAPH3 (0.95), DLGAP5 (0.98), DNMT1 (0.91), DTL (0.95), ECT2 (0.94), EXO1 (0.89), EZH2 (0.96), GMNN (0.89), H1-1 (0.94), H2AX (0.92), HDAC1 (0.91), HELLS (0.90), HMGB2 (0.93), JUN (0.90), KIF11 (0.96), KIF14 (0.94), KIF18B (0.94), KIF22 (0.95), KIF23 (0.93), KIF4A (0.97), KIFC1 (0.96), KNSTRN (0.93), KPNB1 (0.93), LLGL2 (0.89), MAP2K1 (0.88), MCM7 (0.93), MELK (0.96), NEK2 (0.98), NUSAP1 (0.95), OIP5 (0.95), PBK (0.89), PKN2 (0.92), POC1A (0.93), PPP1CA (0.94), PPP1CB (0.94), PRC1 (0.98), PRKAA1 (0.88), PTTG1 (0.96), RACGAP1 (0.95), RAD51 (0.97), RAD54L (0.91), RB1 (0.91), RPA1 (0.88), RPA2 (0.90), RPTOR (0.89), RRM1 (0.92), SIRT1 (0.95), SKA3 (0.97), SKP2 (0.89), SPAG5 (0.95), STIL (0.91), TACC3 (0.93), TIMELESS (0.93), TOP1 (0.90), TPX2 (0.98), TRIM28 (0.91), TRIP13 (0.95), TTK (0.95), XRCC2 (0.88), ZC3HC1 (0.88).